LPS lipid A biosynthesis in Streptomyces qinglanensis

Class: Bacterial outer membrane biogenesis. Proteins placed by automatic annotation (unreviewed entries).

Member: UDP-N-acetylglucosamine diphosphorylase (EC 2.7.7.23); glucosamine-1-phosphate N-acetyltransferase (EC 2.3.1.157). Genes: glmU (SAMN05421870_112117, A0A1H9VL25)
  N-acetyl-alpha-D-glucosamine 1-phosphate + UTP + H(+) = UDP-N-acetyl-alpha-D-glucosamine + diphosphate [RHEA:13509]
  alpha-D-glucosamine 1-phosphate + acetyl-CoA = N-acetyl-alpha-D-glucosamine 1-phosphate + CoA + H(+) [RHEA:13725]
